MapMan bin: RNA biosynthesis > transcriptional regulation > MYB  transcription factor superfamily > transcription factor (MYB)
Species: Quercus lobata
Database: MapMan bin assignment (PLAZA 5.0)
Identifier: 15.5.2.1
Parent bin: RNA biosynthesis > transcriptional regulation > MYB  transcription factor superfamily

Genes assigned to this bin (169):
ATMYB103 FLP LOC115949679 LOC115951508 LOC115953062 LOC115953160 LOC115953385 LOC115953637 LOC115954232 LOC115954284 LOC115954625 LOC115954674 LOC115954829 LOC115955431 LOC115957114 LOC115957262 LOC115957366 LOC115957440 LOC115957557 LOC115958331 LOC115959497 LOC115960463 LOC115960713 LOC115960787 LOC115961092
LOC115961093 LOC115962236 LOC115962282 LOC115962554 LOC115962584 LOC115962733 LOC115962844 LOC115964078 LOC115964105 LOC115964260 LOC115964329 LOC115965276 LOC115965282 LOC115965598 LOC115966445 LOC115967227 LOC115967635 LOC115967712 LOC115967733 LOC115967770 LOC115967809 LOC115967930 LOC115968587 LOC115968660 LOC115969017
LOC115969272 LOC115970073 LOC115970995 LOC115971269 LOC115971437 LOC115972543 LOC115972977 LOC115973245 LOC115973900 LOC115974765 LOC115975206 LOC115975678 LOC115975830 LOC115975938 LOC115976638 LOC115976660 LOC115976863 LOC115976905 LOC115977414 LOC115977747 LOC115977771 LOC115977856 LOC115977857 LOC115977858 LOC115977872
LOC115977894 LOC115977942 LOC115978091 LOC115978269 LOC115978388 LOC115978934 LOC115979154 LOC115979224 LOC115981399 LOC115981647 LOC115982583 LOC115982750 LOC115983972 LOC115986211 LOC115987057 LOC115987768 LOC115988346 LOC115988772 LOC115991269 LOC115991474 LOC115992072 LOC115992843 LOC115992899 LOC115992910 LOC115993859
LOC115994040 LOC115994130 LOC115994469 LOC115994985 MYB101 MYB102 MYB108 MYB11 MYB119 MYB17 MYB19 MYB2 MYB305 MYB36 MYB39 MYB3R2 MYB4 MYB40 MYB59 MYB60 MYB62 MYB69 MYB83 MYB85 MYB93
QL02p003821 QL02p016785 QL02p028482 QL02p043490 QL02p053656 QL02p056840 QL02p056994 QL02p057070 QL02p057252 QL02p057371 QL02p058430 QL02p060656 QL02p066042 QL02p066058 QL02p079452 QL03p031537 QL03p071415 QL03p071665 QL04p033420 QL05p007633 QL05p010112 QL05p010161 QL05p010208 QL05p010233 QL05p010348
QL06p011428 QL07p027714 QL07p042731 QL08p000831 QL08p001110 QL09p016222 QL09p023033 QL10p007164 QL10p007866 QL10p010647 QL10p011091 QL10p011107 QL10p012946 QL10p013218 QL10p014277 QL10p016928 QL11p011498 QL93p0100_0275 RAX2
